A KEGG organism pathway
Organism: Actinoalloteichus hymeniacidonis (Prokaryotes > Bacteria > Actinomycetota > Actinoalloteichus)
Projected from a reference pathway through KEGG orthologs, so not all of it need apply to this organism.

## Interactions and regulation (reference wiring, genes placed by orthology)
TL08_12190 [phoB] induces expression of TL08_15680 [ALP].
Orthophosphate is linked to TL08_02295 [senX3] (relation type not given).
TL08_02295 [senX3] activates TL08_02300 [regX3] by phosphorylation.
TL08_02300 [regX3] induces expression of TL08_15680 [ALP], TL08_25900 [pstS] and TL08_02295 [senX3].
Potassium cation activates TL08_22350 [kdpD].
TL08_22350 [kdpD] activates TL08_22345 [kdpE] by phosphorylation.
TL08_22345 [kdpE] induces expression of TL08_22365 [kdpA], TL08_22360 [kdpB] and TL08_22355 [kdpC].
TL08_02935 [desK]/TL08_05505 [desK] activates TL08_02940 [desR]/TL08_05510 [desR] by phosphorylation.
TL08_03220 [mprB] activates TL08_03215 [mprA] by phosphorylation.
TL08_03215 [mprA] induces expression of TL08_03230 [pepD].
CO is linked to TL08_00575 [devS]/TL08_10065 [devS] (relation type not given).
TL08_00575 [devS]/TL08_10065 [devS] activates TL08_00590 [devR]/TL08_10060 [devR] by phosphorylation.
Nitric oxide is linked to TL08_00575 [devS]/TL08_10065 [devS] (relation type not given).
TL08_05535 [mtrB]/TL08_23290 [mtrB] activates TL08_05530 [mtrA]/TL08_23295 [mtrA] by phosphorylation.
TL08_05530 [mtrA]/TL08_23295 [mtrA] induces expression of TL08_00005 [dnaA].
TL08_02710 [vanSAc]/TL08_03385 [vanSAc] activates TL08_02715 [vanRAc]/TL08_03390 [vanRAc] by phosphorylation.
TL08_02715 [vanRAc]/TL08_03390 [vanRAc] induces expression of TL08_03395 [vanY].

## Genes
TL08_12190: transcriptional regulatory protein [K07657]
TL08_15680: Alkaline phosphatase [K01077; EC 3.1.3.1]
TL08_24815: phosphodiesterase/alkaline phosphatase D [K01113; EC 3.1.3.1]
TL08_02295: signal transduction histidine kinase [K07768; EC 2.7.13.3]
TL08_02300: Sensory transduction protein regX3 [K07776]
TL08_25900: phosphate ABC transporter, phosphate-binding protein [K02040]
TL08_04655: trypsin-like serine protease with C-terminal PDZ domain [K04771; EC 3.4.21.107]
TL08_08860: RNA polymerase, sigma 28 subunit, SigD/FliA/WhiG [K02405]
TL08_22350: osmosensitive K+ channel histidine kinase [K07646; EC 2.7.13.3]
TL08_22345: Transcriptional regulatory protein KdpE [K07667]
TL08_22365: K+-transporting ATPase, KdpA [K01546]
TL08_22360: K+-transporting ATPase, B subunit [K01547; EC 7.2.2.6]
TL08_22355: K+-transporting ATPase, C subunit [K01548]
TL08_14970: hypothetical protein [K07793]
TL08_16185: hypothetical protein [K07793]
TL08_22515: hypothetical protein [K07793]
TL08_25815: hypothetical protein [K07793]
TL08_16180: Tripartite tricarboxylate transporter TctB family [K07794]
TL08_22510: Tripartite tricarboxylate transporter TctB family [K07794]
TL08_25820: Tripartite tricarboxylate transporter TctB family [K07794]
TL08_14960: hypothetical protein [K07795]
TL08_16175: hypothetical protein [K07795]
TL08_22505: hypothetical protein [K07795]
TL08_25825: hypothetical protein [K07795]
TL08_11780: hypothetical protein [K02259; EC 1.17.99.9]
TL08_03220: signal transduction histidine kinase [K07653; EC 2.7.13.3]
TL08_03215: Response regulator MprA [K07669]
TL08_03230: trypsin-like serine protease with C-terminal PDZ domain [K08372; EC 3.4.21.-]
TL08_05535: signal transduction histidine kinase [K07654; EC 2.7.13.3]
TL08_23290: signal transduction histidine kinase [K07654; EC 2.7.13.3]
TL08_05530: Transcriptional regulatory protein AfsQ1 [K07670]
TL08_23295: DNA-binding response regulator MtrA [K07670]
TL08_00005: chromosomal replication initiator protein DnaA [K02313]
TL08_19440: hypothetical protein [K14205; EC 2.3.2.3]
TL08_02710: signal transduction histidine kinase [K18351; EC 2.7.13.3]
TL08_03385: signal transduction histidine kinase [K18351; EC 2.7.13.3]
TL08_02715: Transcriptional regulatory protein CutR [K18352]
TL08_03390: Transcriptional regulatory protein CutR [K18352]
TL08_03395: D-alanyl-D-alanine carboxypeptidase [K07260; EC 3.4.17.14]
TL08_06960: ABC-type multidrug transport system, ATPase component [K20490]
TL08_06965: hypothetical protein [K20491]
TL08_04675: citrate lyase beta subunit [K01644; EC 4.1.3.34]
TL08_23135: malic enzyme [K00027; EC 1.1.1.38]
TL08_25290: malic enzyme [K00027; EC 1.1.1.38]
TL08_02935: signal transduction histidine kinase [K07778; EC 2.7.13.3]
TL08_05505: signal transduction histidine kinase [K07778; EC 2.7.13.3]
TL08_02940: two component transcriptional regulator, LuxR family [K07693]
TL08_05510: two component transcriptional regulator, LuxR family [K07693]
TL08_00575: histidine kinase [K07682; EC 2.7.13.3]
TL08_10065: histidine kinase [K07682; EC 2.7.13.3]
TL08_00590: two component transcriptional regulator, LuxR family [K07695]
TL08_10060: two component transcriptional regulator, LuxR family [K07695]
TL08_01455: helicase/secretion neighborhood ATPase [K02283; EC 7.4.2.8]
TL08_01460: Flp pilus assembly protein TadB [K12510]
TL08_01465: type II secretion system protein F [K12511]
TL08_22270: nitrogen regulatory protein P-II family [K04751]
TL08_21915: glutamine synthetase, type I [K01915; EC 6.3.1.2]
TL08_21980: glutamine synthetase [K01915; EC 6.3.1.2]
TL08_03860: acetyl-CoA acetyltransferase [K00626; EC 2.3.1.9]
TL08_07470: acetyl-CoA acetyltransferase [K00626; EC 2.3.1.9]
TL08_17275: Na+/H+ dicarboxylate symporter [K11103]
TL08_01285: cAMP-binding protein [K10914]
TL08_20830: cAMP-binding protein [K10914]
TL08_13000: PKD domain protein,CBM6-containing protein [K08738]
TL08_17410: glucose/sorbosone dehydrogenase [K08738]
TL08_00560: cytochrome bd-type quinol oxidase, subunit 1 [K00425; EC 7.1.1.7]
TL08_20205: cytochrome bd-type quinol oxidase, subunit 1 [K00425; EC 7.1.1.7]
TL08_00565: cytochrome d oxidase cyd, subunit II [K00426; EC 7.1.1.7]
TL08_07570: putative cellulose binding protein,putative carbohydrate binding protein [K01179; EC 3.2.1.4]
TL08_11450: Glycosyl hydrolases family 6 [K01179; EC 3.2.1.4]
TL08_25625: Glycosyl hydrolases family 6 [K01179; EC 3.2.1.4]
TL08_06795: cellobiohydrolase A (1,4-beta-cellobiosidase A) [K19668; EC 3.2.1.91]

Name of this pathway: Two-component system - Actinoalloteichus hymeniacidonis
KEGG pathway ahm02020
Class: Environmental Information Processing > Signal transduction
